Organism: Granulicatella elegans ATCC 700633. Proteins placed by automatic annotation (unreviewed entries).

Member: D-ribitol-5-phosphate cytidylyltransferase (EC 2.7.7.40). Genes: tarI (HMPREF0446_00132, D0BJJ7)
  D-ribitol 5-phosphate + CTP + H(+) = CDP-L-ribitol + diphosphate [RHEA:12456]

Pathway: poly(ribitol phosphate) teichoic acid biosynthesis (cell wall biogenesis) in Granulicatella elegans ATCC 700633.
